Organism: Spiroplasma chrysopicola DF-1. Proteins placed by automatic annotation (unreviewed entries).

Sub-pathway: S-adenosyl-L-methionine from L-methionine
Step 1 of 1: methionine adenosyltransferase (EC 2.5.1.6). Genes: metK (SCHRY_v1c01040, R4UH88)
  L-methionine + ATP + H2O = S-adenosyl-L-methionine + phosphate + diphosphate [RHEA:21080]

Pathway: S-adenosyl-L-methionine biosynthesis (amino-acid biosynthesis) in Spiroplasma chrysopicola DF-1.
